Organism: Achromobacter agilis. Proteins placed by automatic annotation (unreviewed entries).

Other members. Genes: lspA (AGI3411_00647, A0A446C4K5)

Pathway: lipoprotein biosynthesis (signal peptide cleavage) (protein modification) in Achromobacter agilis.
